Nitrotoluene degradation - Mucilaginibacter gotjawali
KEGG pathway mgot00633
Organism: Mucilaginibacter gotjawali (Prokaryotes > Bacteria > Bacteroidota > Mucilaginibacter)
The steps and any description are KEGG's general ones. This genome's genes are matched to them by orthology.
Class: Metabolism > Xenobiotics biodegradation and metabolism

Reactions:
Trinitrotoluene => 4-Hydroxylamino-2,6-dinitrotoluene. Trinitrotoluene + 2 NADPH + 2 H+ <=> 4-Hydroxylamino-2,6-dinitrotoluene + 2 NADP+ + H2O (R08014, EC 1.-.-.-). Catalysed by N-ethylmaleimide reductase: nemA_1 (MgSA37_01411).
2,4-Diamino-6-nitrotoluene <=> 2,4-Diamino-6-hydroxylaminotoluene (R08034, EC 1.12.99.6). Catalysed by hydrogenase large subunit: hyaB (MgSA37_01679); hydrogenase small subunit: hoxK (MgSA37_01678).
Trinitrotoluene => 4-Hydroxylamino-2,6-dinitrotoluene. Trinitrotoluene + 2 NADH + 2 H+ <=> 4-Hydroxylamino-2,6-dinitrotoluene + 2 NAD+ + H2O (R08017, EC 1.-.-.-). Catalysed by N-ethylmaleimide reductase: nemA_1.
Trinitrotoluene => 2-Hydroxylamino-4,6-dinitrotoluene. Trinitrotoluene + 2 NADH + 2 H+ <=> 2-Hydroxylamino-4,6-dinitrotoluene + 2 NAD+ + H2O (R08042, EC 1.-.-.-). Catalysed by N-ethylmaleimide reductase: nemA_1.
